Organism: Rattus norvegicus (translated from human by orthology)
Evidence: text mining, prediction, high-throughput screens or automatic expansion of pathway diagrams; not curated as such by hand

Text-mined or predicted regulation:
Gli2 induces transcription of [this gene product] [GEREDB; PMID 17035233]
Hand2 (Heart- and neural crest derivatives-expressed protein 2) induces transcription of [this gene product] [ExTRI; PMID 18407260]
Hoxd13 induces transcription of [this gene product] [ExTRI; PMID 18407260]
Nkx3-1 induces transcription of [this gene product] [ExTRI; PMID 23975733]
Pax6 (Paired box protein Pax-6) induces transcription of [this gene product] [GEREDB; PMID 20027618]
Runx1 induces transcription of [this gene product] [ExTRI; PMID 22031861]
Tfap2c induces transcription of [this gene product] [ExTRI, PAZAR, DoRothEA confidence D; PMID 23967156]
Transcription factors without a cited paper, each regulates transcription of [this gene product]: A0A8I5ZMQ8, Egr1, Esr1, Foxa1, Foxp1, Gata2, Prdm14 [PAZAR, DoRothEA confidence D]; A6K2T4, A6KID6, Cebpb, Ep300, Fosl2, Jun, Jund, Maff, Max, Rxra, Sp1 [ENCODE-distal]; Eomes [ReMap, DoRothEA confidence D]; Fos [ENCODE-distal, PAZAR, DoRothEA confidence D]; Hnf4a [HOCOMOCO, JASPAR, PAZAR, DoRothEA confidence C]

Target: A6IW39
Identifier: A6IW39